# Lysine degradation - Natronomonas moolapensis
KEGG pathway nmo00310
Organism: Natronomonas moolapensis (Prokaryotes > Archaea > Methanobacteriota > Natronomonas)
Genes are placed on KEGG's reference pathway by orthology. The organism may not use every step.
Class: Metabolism > Amino acid metabolism

[Reactions]
- 5-Oxopentanoate <=> Glutarate. 5-Oxopentanoate + NAD+ + H2O <=> Glutarate + NADH + H+ (R02401, EC 1.2.1.20). Catalysed by succinate-semialdehyde dehydrogenase / glutarate-semialdehyde dehydrogenase: aldH1 (Nmlp_2162).
- Acetoacetyl-CoA => Acetyl-CoA. 2 Acetyl-CoA <=> CoA + Acetoacetyl-CoA (R00238, EC 2.3.1.9). Catalysed by acetyl-CoA C-acetyltransferase: acaB1 (Nmlp_2716), acaB3 (Nmlp_3125), acaB2 (Nmlp_3314).
- Enzyme N6-(dihydrolipoyl)lysine => Enzyme N6-(lipoyl)lysine. Enzyme N6-(dihydrolipoyl)lysine + NAD+ <=> Enzyme N6-(lipoyl)lysine + NADH + H+ (R07618, EC 1.8.1.4). Catalysed by dihydrolipoyl dehydrogenase: lpdA1 (Nmlp_2291).
- 4-Trimethylammoniobutanal => 4-Trimethylammoniobutanoate. 4-Trimethylammoniobutanal + NAD+ + H2O <=> 4-Trimethylammoniobutanoate + NADH + H+ (R03283, EC 1.2.1.3). Catalysed by aldehyde dehydrogenase (NAD+): aldH3 (Nmlp_1730).
